Organism: Bernardetia litoralis DSM 6794. Proteins placed by automatic annotation (unreviewed entries).

Member: glycine hydroxymethyltransferase (EC 2.1.2.1). Genes: glyA (Fleli_1473, I4AIW3)
  (6R)-5,10-methylene-5,6,7,8-tetrahydrofolate + glycine + H2O = (6S)-5,6,7,8-tetrahydrofolate + L-serine [RHEA:15481]
Member: methylenetetrahydrofolate reductase (NADH) (EC 1.5.1.54); methylenetetrahydrofolate reductase [NAD(P)H] (EC 1.5.1.20). Genes: Fleli_0888 (I4AHA9)
  (6S)-5-methyl-5,6,7,8-tetrahydrofolate + NAD(+) = (6R)-5,10-methylene-5,6,7,8-tetrahydrofolate + NADH + H(+) [RHEA:19821]
Member: methylenetetrahydrofolate dehydrogenase (NADP(+)) (EC 1.5.1.5); methenyltetrahydrofolate cyclohydrolase (EC 3.5.4.9). Genes: folD (Fleli_1732, I4AJJ7)
  (6R)-5,10-methylene-5,6,7,8-tetrahydrofolate + NADP(+) = (6R)-5,10-methenyltetrahydrofolate + NADPH [RHEA:22812]
  (6R)-5,10-methenyltetrahydrofolate + H2O = (6R)-10-formyltetrahydrofolate + H(+) [RHEA:23700]

Pathway: tetrahydrofolate interconversion (one-carbon metabolism) in Bernardetia litoralis DSM 6794.
